A KEGG organism pathway
Organism: Brevundimonas subvibrioides (Prokaryotes > Bacteria > Alphaproteobacteria > Brevundimonas)
Projected from a reference pathway through KEGG orthologs, so not all of it need apply to this organism.

[Reaction sequence 1]
1) Pyruvate => (S)-2-Acetolactate. (S)-2-Acetolactate + CO2 <=> 2 Pyruvate (R00226, EC 2.2.1.6). Catalysed by acetolactate synthase I/II/III large subunit: Bresu_3091, Bresu_3217; acetolactate synthase I/III small subunit: Bresu_3090.
2) (S)-2-Acetolactate <=> 3-Hydroxy-3-methyl-2-oxobutanoic acid (R05071, EC 1.1.1.86). Catalysed by ketol-acid reductoisomerase: Bresu_3092, Bresu_2474.
3) 3-Hydroxy-3-methyl-2-oxobutanoic acid <=> (R)-2,3-Dihydroxy-3-methylbutanoate. (R)-2,3-Dihydroxy-3-methylbutanoate + NADP+ <=> 3-Hydroxy-3-methyl-2-oxobutanoic acid + NADPH + H+ (R04440, EC 1.1.1.86). Catalysed by ketol-acid reductoisomerase: Bresu_3092, Bresu_2474.
  Alternative to steps 2-3: (S)-2-Acetolactate => (R)-2,3-Dihydroxy-3-methylbutanoate. (R)-2,3-Dihydroxy-3-methylbutanoate + NADP+ <=> (S)-2-Acetolactate + NADPH + H+ (R04439, EC 1.1.1.86). Catalysed by ketol-acid reductoisomerase: Bresu_3092, Bresu_2474.
4) (R)-2,3-Dihydroxy-3-methylbutanoate => 3-Methyl-2-oxobutanoic acid. (R)-2,3-Dihydroxy-3-methylbutanoate <=> 3-Methyl-2-oxobutanoic acid + H2O (R04441, EC 4.2.1.9). Catalysed by dihydroxy-acid dehydratase: Bresu_3093.
5) 3-Methyl-2-oxobutanoic acid => L-Valine. L-Valine + 2-Oxoglutarate <=> 3-Methyl-2-oxobutanoic acid + L-Glutamate (R01214, EC 2.6.1.42). Catalysed by branched-chain amino acid aminotransferase: Bresu_2823.
6) New starting compound: 2-Oxobutanoate => (S)-2-Aceto-2-hydroxybutanoate. Pyruvate + 2-Oxobutanoate <=> (S)-2-Aceto-2-hydroxybutanoate + CO2 (R08648, EC 2.2.1.6). Catalysed by acetolactate synthase I/II/III large subunit: Bresu_3091, Bresu_3217; acetolactate synthase I/III small subunit: Bresu_3090.
7) (S)-2-Aceto-2-hydroxybutanoate <=> (R)-3-Hydroxy-3-methyl-2-oxopentanoate (R05069, EC 1.1.1.86). Catalysed by ketol-acid reductoisomerase: Bresu_3092, Bresu_2474.
8) (R)-3-Hydroxy-3-methyl-2-oxopentanoate <=> (R)-2,3-Dihydroxy-3-methylpentanoate. (R)-2,3-Dihydroxy-3-methylpentanoate + NADP+ <=> (R)-3-Hydroxy-3-methyl-2-oxopentanoate + NADPH + H+ (R05068, EC 1.1.1.86). Catalysed by ketol-acid reductoisomerase: Bresu_3092, Bresu_2474.
9) (R)-2,3-Dihydroxy-3-methylpentanoate => (S)-3-Methyl-2-oxopentanoic acid. (R)-2,3-Dihydroxy-3-methylpentanoate <=> (S)-3-Methyl-2-oxopentanoic acid + H2O (R05070, EC 4.2.1.9). Catalysed by dihydroxy-acid dehydratase: Bresu_3093.
10) (S)-3-Methyl-2-oxopentanoic acid => L-Isoleucine. L-Isoleucine + 2-Oxoglutarate <=> (S)-3-Methyl-2-oxopentanoic acid + L-Glutamate (R02199, EC 2.6.1.42). Catalysed by branched-chain amino acid aminotransferase: Bresu_2823.

[Reaction sequence 2]
1) 3-Methyl-2-oxobutanoic acid + Acetyl-CoA => alpha-Isopropylmalate. alpha-Isopropylmalate + CoA <=> Acetyl-CoA + 3-Methyl-2-oxobutanoic acid + H2O (R01213, EC 2.3.3.13). Catalysed by 2-isopropylmalate synthase: Bresu_3089.
2) alpha-Isopropylmalate <=> (2R,3S)-3-Isopropylmalate. alpha-Isopropylmalate <=> 2-Isopropylmaleate + H2O (R03968, EC 4.2.1.33). Catalysed by 3-isopropylmalate/(R)-2-methylmalate dehydratase large subunit: Bresu_3088; 3-isopropylmalate/(R)-2-methylmalate dehydratase small subunit: Bresu_3087. Then: (2R,3S)-3-Isopropylmalate <=> 2-Isopropylmaleate + H2O (R04001, EC 4.2.1.33). Catalysed by 3-isopropylmalate/(R)-2-methylmalate dehydratase large subunit: Bresu_3088; 3-isopropylmalate/(R)-2-methylmalate dehydratase small subunit: Bresu_3087.
3) (2R,3S)-3-Isopropylmalate => 4-Methyl-2-oxopentanoate. (2R,3S)-3-Isopropylmalate + NAD+ <=> (2S)-2-Isopropyl-3-oxosuccinate + NADH + H+ (R04426, EC 1.1.1.85). Catalysed by 3-isopropylmalate dehydrogenase: Bresu_3086. Then: 4-Methyl-2-oxopentanoate + CO2 <=> (2S)-2-Isopropyl-3-oxosuccinate (R01652). Non-enzymatic.

[Reaction sequence 3 (genes listed for only part of it)]
1) Pyruvate => (R)-2-Methylmalate. Reaction R07399. No gene is listed for this step.
2) (R)-2-Methylmalate => 2-Methylmaleate. (R)-2-Methylmalate <=> 2-Methylmaleate + H2O (R03896, EC 4.2.1.35). Catalysed by 3-isopropylmalate/(R)-2-methylmalate dehydratase large subunit: Bresu_3088; 3-isopropylmalate/(R)-2-methylmalate dehydratase small subunit: Bresu_3087.
3) 2-Methylmaleate => D-erythro-3-Methylmalate. 2-Methylmaleate + H2O <=> D-erythro-3-Methylmalate (R03898, EC 4.2.1.35). Catalysed by 3-isopropylmalate/(R)-2-methylmalate dehydratase large subunit: Bresu_3088; 3-isopropylmalate/(R)-2-methylmalate dehydratase small subunit: Bresu_3087.
4) D-erythro-3-Methylmalate => 2-Oxobutanoate. 2-Oxobutanoate + CO2 + NADH + H+ <=> D-erythro-3-Methylmalate + NAD+ (R00994, EC 1.1.1.85). Catalysed by 3-isopropylmalate dehydrogenase: Bresu_3086.

[Further reactions]
  L-Threonine => 2-Oxobutanoate. L-Threonine <=> 2-Oxobutanoate + Ammonia (R00996, EC 4.3.1.19). Catalysed by threonine dehydratase: Bresu_0946, Bresu_0963, Bresu_0336.
  L-Leucine <=> 4-Methyl-2-oxopentanoate. L-Leucine + 2-Oxoglutarate <=> 4-Methyl-2-oxopentanoate + L-Glutamate (R01090, EC 2.6.1.42). Catalysed by branched-chain amino acid aminotransferase: Bresu_2823.

This pathway is Valine, leucine and isoleucine biosynthesis - Brevundimonas subvibrioides.
KEGG pathway bsb00290
Class: Metabolism > Amino acid metabolism

[Modules complete in this genome]
  Valine/isoleucine biosynthesis, pyruvate => valine / 2-oxobutanoate => isoleucine (M00019)
  Isoleucine biosynthesis, threonine => 2-oxobutanoate => isoleucine (M00570)
  Leucine biosynthesis, 2-oxoisovalerate => 2-oxoisocaproate (M00432)
